Target: Fn3krp
Organism: Rattus norvegicus (translated from human by orthology)
Evidence: text mining, prediction, high-throughput screens or automatic expansion of pathway diagrams; not curated as such by hand
Identifier: B2RYN1

Text-mined or predicted regulation:
Transcription factors without a cited paper, each regulates transcription of Fn3krp: A0A8I5ZMQ8, Egr1, Fos [PAZAR, DoRothEA confidence D]; E2f4 [JASPAR, PAZAR, DoRothEA confidence C]